UMP biosynthesis via de novo pathway in Hypsibius exemplaris

Class: Pyrimidine metabolism. Proteins placed by automatic annotation (unreviewed entries).

Sub-pathway: (S)-dihydroorotate from bicarbonate
Step 2 of 3: aspartate carbamoyltransferase (EC 2.1.3.2); carbamoyl-phosphate synthase (glutamine-hydrolyzing) (EC 6.3.5.5); dihydroorotase (EC 3.5.2.3); carbamoyl-phosphate synthase (ammonia) (EC 6.3.4.16); glutaminase (EC 3.5.1.2). Genes: BV898_09997 (A0A1W0WL04)
  carbamoyl phosphate + L-aspartate = N-carbamoyl-L-aspartate + phosphate + H(+) [RHEA:20013]
  hydrogencarbonate + L-glutamine + 2 ATP + H2O = carbamoyl phosphate + L-glutamate + 2 ADP + phosphate + 2 H(+) [RHEA:18633]
  (S)-dihydroorotate + H2O = N-carbamoyl-L-aspartate + H(+) [RHEA:24296]
  hydrogencarbonate + NH4(+) + 2 ATP = carbamoyl phosphate + 2 ADP + phosphate + 2 H(+) [RHEA:18029]
  L-glutamine + H2O = L-glutamate + NH4(+) [RHEA:15889]

Not placed at a step:
Member: dihydropyrimidine dehydrogenase (NADP(+)) (EC 1.3.1.2). Genes: BV898_07836 (A0A1W0WS91)
  5,6-dihydrouracil + NADP(+) = uracil + NADPH + H(+) [RHEA:18093]
